A KEGG organism pathway
Organism: Lagopus muta (rock ptarmigan) (Eukaryotes > Animals > Birds > Galliformes)
Projected from a reference pathway through KEGG orthologs, so not all of it need apply to this organism.

## Reaction sequence 1
Step 1: D-Glucose 1-phosphate => UDP-glucose. UTP + D-Glucose 1-phosphate <=> Diphosphate + UDP-glucose (R00289, EC 2.7.7.9). Catalysed by UTP--glucose-1-phosphate uridylyltransferase: UGP2 (125688795).
Step 2: UDP-glucose => UDP-glucuronate. UDP-glucose + H2O + 2 NAD+ <=> UDP-glucuronate + 2 NADH + 2 H+ (R00286, EC 1.1.1.22). Catalysed by UDPglucose 6-dehydrogenase: UGDH (125692219).
Step 3: UDP-glucuronate <=> beta-D-Glucuronoside. UDP-glucuronate + ROH <=> UDP + beta-D-Glucuronoside (R01383, EC 2.4.1.17). Catalysed by glucuronosyltransferase: 125692339, 125697255, 125697259, 125697260, 125697263, 125697264, 125697265, 125697266, 125697267, 125697268, 125697269, 125697270, 125697271, 125697272, 125697274.
Step 4: beta-D-Glucuronoside => D-Glucuronate. H2O + beta-D-Glucuronoside <=> D-Glucuronate + Alcohol (R01478, EC 3.2.1.31). Catalysed by beta-glucuronidase: GUSB (125702820); klotho: KL (125696852).
Step 5: D-Glucuronate <=> L-Gulonate. L-Gulonate + NADP+ <=> D-Glucuronate + NADPH + H+ (R01481, EC 1.1.1.2). Catalysed by alcohol dehydrogenase (NADP+): AKR1A1 (125693288).
Step 6: L-Gulonate <=> L-Gulono-1,4-lactone. L-Gulono-1,4-lactone + H2O <=> L-Gulonate (R02933, EC 3.1.1.17). Catalysed by gluconolactonase: 125688416, 125688417.
Step 7: L-Gulono-1,4-lactone => Ascorbate. L-Gulono-1,4-lactone + Oxygen <=> L-xylo-Hexulonolactone + Hydrogen peroxide (R03184, EC 1.1.3.8). Catalysed by L-gulonolactone oxidase: 125689792. Then: Ascorbate <=> L-xylo-Hexulonolactone (R00647). Non-enzymatic. Alternatively: L-Gulono-1,4-lactone + Oxygen <=> Ascorbate + Hydrogen peroxide (R10053, EC 1.1.3.8). Catalysed by L-gulonolactone oxidase: 125689792.

## Further reactions
myo-Inositol => D-Glucuronate. myo-Inositol + Oxygen <=> D-Glucuronate + H2O (R01184, EC 1.13.99.1). Catalysed by inositol oxygenase: MIOX (125684199).
UDP-glucuronate => D-Glucuronate. UDP-glucuronate + H2O <=> UDP + D-Glucuronate (R08615, EC 2.4.1.17). Catalysed by glucuronosyltransferase: 125692339, 125697255, 125697259, 125697260, 125697263, 125697264, 125697265, 125697266, 125697267, 125697268, 125697269, 125697270, 125697271, 125697272, 125697274.
D-Glucuronolactone <=> D-Glucarate. D-Glucuronolactone + NAD+ + 2 H2O <=> D-Glucarate + NADH + H+ (R02957, EC 1.2.1.3). Catalysed by aldehyde dehydrogenase (NAD+): ALDH2 (125701612), ALDH3A2 (125702995); aldehyde dehydrogenase family 9 member A1: ALDH9A1 (125693339); aldehyde dehydrogenase family 7 member A1: ALDH7A1 (125687178).
2,5-Dioxopentanoate <=> 2-Oxoglutarate. 2,5-Dioxopentanoate + NADP+ + H2O <=> 2-Oxoglutarate + NADPH + H+ (R00264, EC 1.2.1.3). Catalysed by aldehyde dehydrogenase (NAD+): ALDH2, ALDH3A2.

This pathway is Ascorbate and aldarate metabolism - Lagopus muta (rock ptarmigan).
KEGG pathway lmut00053
Class: Metabolism > Carbohydrate metabolism

## Modules complete in this genome
Ascorbate biosynthesis, animals, glucose-1P => ascorbate (M00129)
